Organism: Xenopus tropicalis

Receptors in cell-cell communication lists:
- alcam: listed by ConnectomeDB2025; inferred from the human pair; PMID 26146185
- cd44: listed by ConnectomeDB2025; inferred from the human pair; PMID 37820034

Ligand: prss12